Organism: Anaerorhabdus furcosa. Proteins placed by automatic annotation (unreviewed entries).

Sub-pathway: L-asparagine from L-aspartate (ammonia route)
Step 1 of 1: aspartate--ammonia ligase (EC 6.3.1.1). Genes: asnA (SAMN02745191_1772, A0A1T4NXK7)
  L-aspartate + NH4(+) + ATP = L-asparagine + AMP + diphosphate + H(+) [RHEA:11372]

Pathway: L-asparagine biosynthesis (amino-acid biosynthesis) in Anaerorhabdus furcosa.
